Path2Models BMID000000141663: Steroid degradation
Organism: Cronobacter turicensis (strain DSM 18703 / LMG 23827 / z3032)
6 reactions.
The model assigns no subsystems; reactions are grouped by the KEGG pathway of their KEGG reaction, so a group may be only a fragment of its pathway. Arrows are two-way because the pipeline did not curate directions.

reaction | equation | compartment | EC | gene rule | PMID
4,5:9,10-diseco-3-hydroxy-5,9,17-trioxoandrosta-1(10),2-diene-4-oate hydrolase ( (2Z,4Z)-2-hydroxyhexa-2,4-dienoate-forming) | H2O + 3-Hydroxy-5,9,17-trioxo-4,5:9,10-disecoandrosta-1(10),2-dien-4-oate <=> H(+) + 2-Hydroxy-cis-hex-2,4-dienoate + 9,17-dioxo-1,2,3,4,10,19-hexanorandrostan-5-oate | intracellular | 3.7.1.17 | - | -
3,4-Dihydroxy-9,10-secoandrosta-1,3,5(10)-triene-9,17-dione:oxygen 4,5-oxidoreductase (decyclizing) | H(+) + 3-Hydroxy-5,9,17-trioxo-4,5:9,10-disecoandrosta-1(10),2-dien-4-oate <=> 3,4-dihydroxy-9,10-secoandrosta-1,3,5(10)-triene-9,17-dione + dioxygen | intracellular | 1.13.11.25 | - | -
3-hydroxy-9,10-secoandrosta-1,3,5(10)-triene-9,17-dione,FMNH2:oxygen oxidoreductase | H(+) + H2O + 3,4-dihydroxy-9,10-secoandrosta-1,3,5(10)-triene-9,17-dione + flavin mononucleotide <=> FMNH2 + dioxygen + 3-hydroxy-9,10-secoandrosta-1,3,5(10)-triene-9,17-dione | intracellular | 1.14.14.12 | - | -
R09885 | 3-hydroxy-9,10-secoandrosta-1,3,5(10)-triene-9,17-dione <=> 9alpha-hydroxyandrosta-1,4-diene-3,17-dione | intracellular | - | - | -
androsta-1,4-diene-3,17-dione,NADH:oxygen oxidoreductase (9alpha-hydroxylating) | H2O + 9alpha-hydroxyandrosta-1,4-diene-3,17-dione + NAD(+) <=> H(+) + NADH(2-) + androsta-1,4-diene-3,17-dione + dioxygen | intracellular | 1.14.13.142 | - | -
androstenedione:acceptor Delta1-oxidoreductase | androstenedione + an oxidized electron acceptor <=> AH2 + androsta-1,4-diene-3,17-dione | intracellular | 1.3.99.4 | - | -